Organism: Trochodendron aralioides
Source: MapMan bin assignment (PLAZA 5.0)

Genes assigned to this bin (1):
- TAR624G0199

MapMan bin: Protein homeostasis > ubiquitin-proteasome system > ubiquitin-fold protein deconjugation > ubiquitin deconjugation > UBP deubiquitinase activities > deubiquitinase (UBP26)
Identifier: 19.2.3.1.1.11
Parent bin: Protein homeostasis > ubiquitin-proteasome system > ubiquitin-fold protein deconjugation > ubiquitin deconjugation > UBP deubiquitinase activities
